Organism: [Borrelia] finlandensis. Proteins placed by automatic annotation (unreviewed entries).

Member: glycine hydroxymethyltransferase (EC 2.1.2.1). Genes: glyA (BSV1_0622, A0A826GV86)
  (6R)-5,10-methylene-5,6,7,8-tetrahydrofolate + glycine + H2O = (6S)-5,6,7,8-tetrahydrofolate + L-serine [RHEA:15481]
Member: methenyltetrahydrofolate cyclohydrolase (EC 3.5.4.9); methylenetetrahydrofolate dehydrogenase (NADP(+)) (EC 1.5.1.5). Genes: folD (BSV1_0031, A0A826GYQ5)
  (6R)-5,10-methenyltetrahydrofolate + H2O = (6R)-10-formyltetrahydrofolate + H(+) [RHEA:23700]
  (6R)-5,10-methylene-5,6,7,8-tetrahydrofolate + NADP(+) = (6R)-5,10-methenyltetrahydrofolate + NADPH [RHEA:22812]

Pathway: tetrahydrofolate interconversion (one-carbon metabolism) in [Borrelia] finlandensis.
